FAD biosynthesis in Bifidobacterium adolescentis ATCC 15703

Class: Cofactor biosynthesis. Proteins placed by automatic annotation (unreviewed entries).

Sub-pathway: FAD from FMN
Step 1 of 1: FAD synthase (EC 2.7.7.2); riboflavin kinase (EC 2.7.1.26). Genes: ribF (BAD_0357, A1A0A5)
  FMN + ATP + H(+) = FAD + diphosphate [RHEA:17237]
  riboflavin + ATP = FMN + ADP + H(+) [RHEA:14357]
